Organism: Diversispora epigaea. Proteins placed by automatic annotation (unreviewed entries).

Sub-pathway: L-serine from 3-phospho-D-glycerate
Step 1 of 3: phosphoglycerate dehydrogenase (EC 1.1.1.95). Genes: Glove_456g12 (A0A397GTL3)
  (2R)-3-phosphoglycerate + NAD(+) = 3-phosphooxypyruvate + NADH + H(+) [RHEA:12641]
Step 2 of 3: phosphoserine transaminase (EC 2.6.1.52). Genes: Glove_227g170 (A0A397ILW5)
  O-phospho-L-serine + 2-oxoglutarate = 3-phosphooxypyruvate + L-glutamate [RHEA:14329]
  4-(phosphooxy)-L-threonine + 2-oxoglutarate = (R)-3-hydroxy-2-oxo-4-phosphooxybutanoate + L-glutamate [RHEA:16573]

Not placed at a step:
Other members. Genes: Glove_421g69 (A0A397GX90)

Pathway: L-serine biosynthesis (amino-acid biosynthesis) in Diversispora epigaea.
